Tricarboxylic acid cycle in Leishmania enriettii

Class: Carbohydrate metabolism. Proteins placed by automatic annotation (unreviewed entries).

Sub-pathway: succinate from succinyl-CoA (ligase route)
Step 1 of 1: succinate--CoA ligase (ADP-forming) (EC 6.2.1.5). Genes: CUR178_00313 (A0A836K9U6), CUR178_05326 (A0A836KP30)
  succinate + ATP + CoA = succinyl-CoA + ADP + phosphate [RHEA:17661]

Sub-pathway: fumarate from succinate (eukaryal route)
Step 1 of 1: succinate dehydrogenase (EC 1.3.5.1). Genes: CUR178_05016 (A0A836HI44)
  a quinone + succinate = fumarate + a quinol [RHEA:40523]
